MapMan bin: Vesicle trafficking > post-Golgi trafficking > clathrin coated vesicle (CCV) machinery > AP-3 cargo adaptor complex > medium subunit mu (AP3M)
Species: Cucumis sativus L.
Database: MapMan bin assignment (PLAZA 5.0)
Identifier: 22.3.1.4.3
Parent bin: Vesicle trafficking > post-Golgi trafficking > clathrin coated vesicle (CCV) machinery > AP-3 cargo adaptor complex

Genes assigned to this bin (1):
- CsaV3_1G015720
